Glutamate metabolism in Thiorhodospira sibirica ATCC 700588
Subsystem of EMBL GEMs Thiorhodospira sibirica ATCC 700588, a genome-scale metabolic model of Thiorhodospira sibirica ATCC 700588. It holds 5 reactions and 5 genes.
The model file names no subsystems; reactions are grouped by the subsystem or pathway that their identifiers have in BiGG, VMH, KEGG or MetaCyc, so a group may be only a fragment of its pathway.

- L-Glutamine + H2O => L-Glutamate + Ammonium in the periplasm. Glutaminase (EC 6.3.5.5), no gene assigned.
- ATP + L-Glutamate + Ammonium => ADP + L-Glutamine + H+ + Phosphate in the cytosol. Glutamine synthetase (EC 6.3.1.2), encoded by WP_006788314.1.
- 2-Oxoglutarate + L-Glutamine + H+ + NADPH => 2 L-Glutamate + NADP+ in the cytosol. Glutamate synthase (NADPH) (EC 1.4.1.13), encoded by WP_006787659.1 and WP_006787660.1.
- L-Glutamate + H+ => 4-Aminobutanoate + CO2 in the cytosol. Glutamate Decarboxylase (EC 4.1.1.15), encoded by WP_006787304.1.
- L-Glutamate + H2O + NADP+ <=> 2-Oxoglutarate + H+ + NADPH + Ammonium in the cytosol. Glutamate dehydrogenase (NADP) (EC 1.4.1.4), encoded by WP_006786416.1.

Genes: WP_006788314.1, WP_006787304.1, WP_006786416.1, WP_006787659.1, WP_006787660.1